Organism: Erigeron canadensis
Source: MapMan bin assignment (PLAZA 5.0)

Genes assigned to this bin (1):
- ECA246G3528

MapMan bin: Lipid metabolism > phytosterol biosynthesis > plant sterol pathway > obtusifoliol 14-alpha demethylase
Identifier: 5.5.1.2
Parent bin: Lipid metabolism > phytosterol biosynthesis > plant sterol pathway
